# Inositol phosphate metabolism - Ferroplasma acidiphilum
KEGG pathway fai00562
Organism: Ferroplasma acidiphilum (Prokaryotes > Archaea > Thermoplasmatota > Ferroplasma)
Projected from a reference pathway through KEGG orthologs, so not all of it need apply to this organism.
Class: Metabolism > Carbohydrate metabolism

Reactions:
Glycerone phosphate => D-Glyceraldehyde 3-phosphate. D-Glyceraldehyde 3-phosphate <=> Glycerone phosphate (R01015, EC 5.3.1.1). Catalysed by triosephosphate isomerase (TIM): FAD_0107.
